One subsystem of AGORA2 Leuconostoc mesenteroides subsp mesenteroides ATCC 8293, a genome-scale metabolic model of Leuconostoc mesenteroides subsp mesenteroides ATCC 8293, version 2.01: 3 reactions and 3 genes.
Reactions are grouped by the subsystem they have in other AGORA2 strains.

reaction | equation | compartment | EC | gene rule | PMID
Cystathionine Gamma-Lyase | H2O + selenomethionine <=> 2-Oxobutanoate + Methaneselenol + Ammonium | cytoplasm | 4.4.1.1 | 203120.7.1283.peg | -
Se-Adenosylselenohomocysteine Hydrolase | H2O + Se-Adenosylselenohomocysteine => Adenosine + Selenohomocysteine | cytoplasm | 3.3.1.1 | LEUM_RS01780 | -
Selanocystathionine Beta-Synthase | Selenohomocysteine + L-serine => H2O + Selenocystathionine | cytoplasm | 4.2.1.22 | LEUM_RS06285 | -

Genes: 203120.7.1283.peg, LEUM_RS01780, LEUM_RS06285

Subsystem: Selenoamino acid metabolism